AMP biosynthesis via de novo pathway in Rhizobium pisi

Class: Purine metabolism. Proteins placed by automatic annotation (unreviewed entries).

Sub-pathway: AMP from IMP
Step 1 of 2: adenylosuccinate synthase (EC 6.3.4.4). Genes: purA (FHS26_002140, A0A427N196)
  IMP + L-aspartate + GTP = N(6)-(1,2-dicarboxyethyl)-AMP + GDP + phosphate + 2 H(+) [RHEA:15753]
Step 2 of 2: adenylosuccinate lyase (EC 4.3.2.2). Genes: FHS26_002664 (A0A3R9AX63)
  (2S)-2-[5-amino-1-(5-phospho-beta-D-ribosyl)imidazole-4-carboxamido]succinate = 5-amino-1-(5-phospho-beta-D-ribosyl)imidazole-4-carboxamide + fumarate [RHEA:23920]
  N(6)-(1,2-dicarboxyethyl)-AMP = fumarate + AMP [RHEA:16853]
